# Monobactam biosynthesis - Pseudomonas vesperimontis
KEGG pathway pvq00261
Organism: Pseudomonas vesperimontis (Prokaryotes > Bacteria > other Gammaproteobacteria > Pseudomonas)
Genes are placed on KEGG's reference pathway by orthology. The organism may not use every step.
Only part of this genome's gene assignments is listed here.
Class: Metabolism > Biosynthesis of other secondary metabolites

Monobactams are beta-lactam antibiotics containing a monocyclic beta-lactam nucleus, which is structurally different from penicillin and cephalosporin core structures with another fused ring. This diagram shows biosynthesis of nocardicin A, a naturally occurring monobactam, via the pentapeptide formed by condensation of L-4-hydroxyphenylglycine (L-pHPG), L-arginine and L-serine. Other naturally occurring monobactams are also shown but the biosynthetic pathway is not yet fully characterized. Sulfazecin and other 3-aminomonobactamic acid derivatives are derived from serine or threonine, and tabtoxinine-beta-lactam is a phytotoxin. Aztreonam, a synthetic monobactam originally isolated as SQ 26,180 from Chromobacterium violaceum, is the first clinically used monobactam.

## Reactions
  Sulfate => Adenylyl sulfate. ATP + Sulfate <=> Diphosphate + Adenylyl sulfate (R00529, EC 2.7.7.4). Catalysed by sulfate adenylyltransferase subunit 2: cysD (WOB24_14490).
  (2S,4S)-4-Hydroxy-2,3,4,5-tetrahydrodipicolinate => 2,3,4,5-Tetrahydrodipicolinate. 2,3,4,5-Tetrahydrodipicolinate + NAD+ + H2O <=> (2S,4S)-4-Hydroxy-2,3,4,5-tetrahydrodipicolinate + NADH + H+ (R04198, EC 1.17.1.8). Catalysed by 4-hydroxy-tetrahydrodipicolinate reductase: dapB (WOB24_04560).
  (2S,4S)-4-Hydroxy-2,3,4,5-tetrahydrodipicolinate => 2,3,4,5-Tetrahydrodipicolinate. 2,3,4,5-Tetrahydrodipicolinate + NADP+ + H2O <=> (2S,4S)-4-Hydroxy-2,3,4,5-tetrahydrodipicolinate + NADPH + H+ (R04199, EC 1.17.1.8). Catalysed by 4-hydroxy-tetrahydrodipicolinate reductase: dapB.

## Other genes on the map
  asd (WOB24_06605): aspartate-semialdehyde dehydrogenase [K00133; EC 1.2.1.11]
